Wybutosine-tRNA(Phe) biosynthesis in Perkinsus olseni

Class: tRNA modification. Proteins placed by automatic annotation (unreviewed entries).

Other members. Genes: FOZ63_002647 (A0A7J6RKF5), TYW1_8 (FOZ63_028482, A0A7J6UI75)
